Gut microbiome atlas model msp_1371: Ascorbate and aldarate metabolism
Organism: unclassified Muribaculaceae (metagenomic species pangenome msp_1371)
3 reactions.
The model file names no subsystems; reactions are grouped by the subsystem or pathway that their identifiers have in BiGG, VMH, KEGG or MetaCyc, so a group may be only a fragment of its pathway.

1. L-Arabinono-1,4-lactone lactonohydrolase (rxn01830), EC 3.1.1.15
   H2O + L-Arabinono-1,4-lactone -> H+ + L-Arabinonate  (cytosol)

2. L-Gulono-1,4-lactone lactonohydrolase (rxn02100), EC 3.1.1.17, 3.1.1.25
   H2O + L-Gulonolactone -> H+ + Gulonate  (cytosol)

3. L-Dehydroascorbate lactonohydrolase (rxn03275), EC 3.1.1.17
   H2O + Dehydroascorbate -> H+ + 2,3-Dioxo-L-gulonate  (cytosol)